Vesicle trafficking > post-Golgi trafficking > target membrane fusion > membrane fusion complexes > Qc-type SNARE components > Bs14-group component
Pisum sativum, MapMan bin assignment (PLAZA 5.0)

Identifier: 22.3.5.1.4.4
Parent bin: Vesicle trafficking > post-Golgi trafficking > target membrane fusion > membrane fusion complexes > Qc-type SNARE components

Genes assigned to this bin (1):
- Psat6g105920
